Organism: Candidatus Cytomitobacter primus, genome GCF_951805245.1 (Alphaproteobacteria); 6 of 12 orthologous groups of one pathway present.

- MetL1, Aspartate kinase (COG0527; EC 2.7.2.4): QQM06_RS02155 (WP_187440063.1, 378 aa)
  L-aspartate + ATP = 4-phospho-L-aspartate + ADP
- Asd, Aspartate-semialdehyde dehydrogenase (COG0136; EC 1.2.1.11): QQM06_RS00715 (WP_148971898.1, 326 aa)
  L-aspartate 4-semialdehyde + phosphate + NADP(+) = 4-phospho-L-aspartate + NADPH + H(+)
- DapA, 4-hydroxy-tetrahydrodipicolinate synthase (COG0329; EC 4.3.3.7): QQM06_RS00410 (WP_148971448.1, 322 aa)
  L-aspartate 4-semialdehyde + pyruvate = (2S,4S)-4-hydroxy-2,3,4,5-tetrahydrodipicolinate + H2O + H(+)
- DapB, 4-hydroxy-tetrahydrodipicolinate reductase (COG0289; EC 1.17.1.8): QQM06_RS00725 (WP_187440029.1, 234 aa)
  (1) (S)-2,3,4,5-tetrahydrodipicolinate + NAD(+) + H2O = (2S,4S)-4-hydroxy-2,3,4,5-tetrahydrodipicolinate + NADH + H(+). (2) (S)-2,3,4,5-tetrahydrodipicolinate + NADP(+) + H2O = (2S,4S)-4-hydroxy-2,3,4,5-tetrahydrodipicolinate + NADPH + H(+)
- DapD, Tetrahydrodipicolinate N-succinyltransferase (COG2171; EC 2.3.1.117): QQM06_RS01395 (WP_148971780.1, 242 aa)
  (S)-2,3,4,5-tetrahydrodipicolinate + succinyl-CoA + H2O = (S)-2-succinylamino-6-oxoheptanedioate + CoA
- DapF, Diaminopimelate epimerase (COG0253; EC 5.1.1.7): QQM06_RS01370 (WP_148971785.1, 239 aa)
  (2S,6S)-2,6-diaminopimelate = meso-2,6-diaminopimelate
Not found in this genome: AbgB (COG1473), LysA (COG0019), ARO8 (COG1167), LysX (COG0189), Lys2b (COG3320), Saccharopine reductase (COG1748)

Pathway or system: Lysine biosynthesis.
